UMP biosynthesis via salvage pathway in Mobiluncus curtisii ATCC 43063

Class: Pyrimidine metabolism. Proteins placed by automatic annotation (unreviewed entries).

Sub-pathway: UMP from uracil
Step 1 of 1: uracil phosphoribosyltransferase (EC 2.4.2.9). Genes: upp (HMPREF0573_10599, D6ZJL9)
  UMP + diphosphate = 5-phospho-alpha-D-ribose 1-diphosphate + uracil [RHEA:13017]
